IMP biosynthesis via de novo pathway in Bremerella alba

Class: Purine metabolism. Proteins placed by automatic annotation (unreviewed entries).

Sub-pathway: IMP from 5-formamido-1-(5-phospho-D-ribosyl)imidazole-4-carboxamide
Step 1 of 1: IMP cyclohydrolase (EC 3.5.4.10); phosphoribosylaminoimidazolecarboxamide formyltransferase (EC 2.1.2.3). Genes: purH (HOV93_05630, A0A7V8V1Y8)
  IMP + H2O = 5-formamido-1-(5-phospho-D-ribosyl)imidazole-4-carboxamide [RHEA:18445]
  (6R)-10-formyltetrahydrofolate + 5-amino-1-(5-phospho-beta-D-ribosyl)imidazole-4-carboxamide = 5-formamido-1-(5-phospho-D-ribosyl)imidazole-4-carboxamide + (6S)-5,6,7,8-tetrahydrofolate [RHEA:22192]

Sub-pathway: N(1)-(5-phospho-D-ribosyl)glycinamide from 5-phospho-alpha-D-ribose 1-diphosphate
Step 1 of 2: amidophosphoribosyltransferase (EC 2.4.2.14). Genes: purF (HOV93_35010, A0A7V9A8E2)
  5-phospho-beta-D-ribosylamine + L-glutamate + diphosphate = 5-phospho-alpha-D-ribose 1-diphosphate + L-glutamine + H2O [RHEA:14905]
Step 2 of 2: phosphoribosylamine--glycine ligase (EC 6.3.4.13). Genes: purD (HOV93_37450, A0A7V8V7U1)
  5-phospho-beta-D-ribosylamine + glycine + ATP = N(1)-(5-phospho-beta-D-ribosyl)glycinamide + ADP + phosphate + H(+) [RHEA:17453]

Sub-pathway: N(2)-formyl-N(1)-(5-phospho-D-ribosyl)glycinamide from N(1)-(5-phospho-D-ribosyl)glycinamide (10-formyl THF route)
Step 1 of 1: phosphoribosylglycinamide formyltransferase 1 (EC 2.1.2.2). Genes: purN (HOV93_49740, A0A7V9AA36)
  N(1)-(5-phospho-beta-D-ribosyl)glycinamide + (6R)-10-formyltetrahydrofolate = N(2)-formyl-N(1)-(5-phospho-beta-D-ribosyl)glycinamide + (6S)-5,6,7,8-tetrahydrofolate + H(+) [RHEA:15053]

Sub-pathway: 5-amino-1-(5-phospho-D-ribosyl)imidazole from N(2)-formyl-N(1)-(5-phospho-D-ribosyl)glycinamide
Step 1 of 2: phosphoribosylformylglycinamidine synthase (EC 6.3.5.3). Genes: purL (HOV93_49210, A0A7V8VA09)
  N(2)-formyl-N(1)-(5-phospho-beta-D-ribosyl)glycinamide + L-glutamine + ATP + H2O = 2-formamido-N(1)-(5-O-phospho-beta-D-ribosyl)acetamidine + L-glutamate + ADP + phosphate + H(+) [RHEA:17129]
Step 2 of 2: phosphoribosylformylglycinamidine cyclo-ligase (EC 6.3.3.1). Genes: purM (HOV93_51620, A0A7V8VAX9)
  2-formamido-N(1)-(5-O-phospho-beta-D-ribosyl)acetamidine + ATP = 5-amino-1-(5-phospho-beta-D-ribosyl)imidazole + ADP + phosphate + H(+) [RHEA:23032]

Sub-pathway: 5-amino-1-(5-phospho-D-ribosyl)imidazole-4-carboxylate from 5-amino-1-(5-phospho-D-ribosyl)imidazole (N5-CAIR route)
Step 1 of 2: 5-(carboxyamino)imidazole ribonucleotide synthase (EC 6.3.4.18). Genes: purK_1 (HOV93_45580, A0A7V8V9H2)
  5-amino-1-(5-phospho-beta-D-ribosyl)imidazole + hydrogencarbonate + ATP = 5-carboxyamino-1-(5-phospho-D-ribosyl)imidazole + ADP + phosphate + 2 H(+) [RHEA:19317]
Step 2 of 2: 5-(carboxyamino)imidazole ribonucleotide mutase (EC 5.4.99.18). Genes: purE (HOV93_45590, A0A7V8V9H5)
  5-carboxyamino-1-(5-phospho-D-ribosyl)imidazole + H(+) = 5-amino-1-(5-phospho-D-ribosyl)imidazole-4-carboxylate [RHEA:13193]

Sub-pathway: 5-amino-1-(5-phospho-D-ribosyl)imidazole-4-carboxamide from 5-amino-1-(5-phospho-D-ribosyl)imidazole-4-carboxylate
Step 1 of 2: phosphoribosylaminoimidazolesuccinocarboxamide synthase (EC 6.3.2.6). Genes: purC (HOV93_31940, A0A7V8V796)
  5-amino-1-(5-phospho-D-ribosyl)imidazole-4-carboxylate + L-aspartate + ATP = (2S)-2-[5-amino-1-(5-phospho-beta-D-ribosyl)imidazole-4-carboxamido]succinate + ADP + phosphate + 2 H(+) [RHEA:22628]
Step 2 of 2: adenylosuccinate lyase (EC 4.3.2.2). Genes: purB (HOV93_40460, A0A7V8V8F5)
  N(6)-(1,2-dicarboxyethyl)-AMP = fumarate + AMP [RHEA:16853]
  (2S)-2-[5-amino-1-(5-phospho-beta-D-ribosyl)imidazole-4-carboxamido]succinate = 5-amino-1-(5-phospho-beta-D-ribosyl)imidazole-4-carboxamide + fumarate [RHEA:23920]
